Heme biosynthesis in Methanobrevibacter ruminantium M1

Genome GCF_000024185.1 (Euryarchaeota); 8 of 14 orthologous groups present.

- GlnS, Glutamyl-tRNA synthetase (COG0008; EC 6.1.1.17): MRU_RS04730 (WP_012955740.1, 556 aa)
- HemA, Glutamyl-tRNA reductase (COG0373; EC 1.2.1.70): MRU_RS09275 (WP_012956651.1, 398 aa)
- HemL, Glutamate-1-semialdehyde aminotransferase (COG0001; EC 5.4.3.8): MRU_RS05030 (WP_012955800.1, 421 aa)
- HemB, Delta-aminolevulinic acid dehydratase (porphobilinogen synthase) (COG0113; EC 4.2.1.24): MRU_RS07790 (WP_012956359.1, 331 aa)
- HemC, Porphobilinogen deaminase (COG0181; EC 2.5.1.61): MRU_RS08730 (WP_012956544.1, 289 aa)
- HemD, Uroporphyrinogen-III synthase (COG1587; EC 4.2.1.75): MRU_RS07710 (WP_012956343.1, 258 aa)
- FldA, Protoporphyrinogen IX dehydrogenase (menaquionone) (COG0716; EC 1.3.5.3): MRU_RS00045 (WP_012954817.1, 249 aa), MRU_RS01860 (WP_012955170.1, 135 aa), MRU_RS06405 (WP_012956079.1, 170 aa), MRU_RS06730 (WP_012956144.1, 252 aa), MRU_RS08605 (WP_012956518.1, 162 aa), MRU_RS09690 (WP_012956734.1, 152 aa)
- CysG2, Siroheme synthase (precorrin-2 oxidase/ferrochelatase domain) (COG1648; EC 1.3.1.76): MRU_RS09270 (WP_012956650.1, 207 aa)
Not found in this genome: HemE (COG0407), HemF (COG0408), HemN (COG0635), HemY (COG1232), HemJ (COG1981), HemH (COG0276)
